L-lysine biosynthesis via DAP pathway in Algimonas arctica

Class: Amino-acid biosynthesis. Proteins placed by automatic annotation (unreviewed entries).

Sub-pathway: (S)-tetrahydrodipicolinate from L-aspartate
Step 1 of 4: aspartate kinase (EC 2.7.2.4). Genes: GCM10009069_23440 (A0A8J3CR67)
  L-aspartate + ATP = 4-phospho-L-aspartate + ADP [RHEA:23776]
Step 2 of 4: aspartate-semialdehyde dehydrogenase (EC 1.2.1.11). Genes: asd (GCM10009069_03660, A0A8J3CPW0)
  L-aspartate 4-semialdehyde + phosphate + NADP(+) = 4-phospho-L-aspartate + NADPH + H(+) [RHEA:24284]
Step 3 of 4: 4-hydroxy-tetrahydrodipicolinate synthase (EC 4.3.3.7). Genes: dapA (GCM10009069_13830, A0A8J3CRZ2)
  L-aspartate 4-semialdehyde + pyruvate = (2S,4S)-4-hydroxy-2,3,4,5-tetrahydrodipicolinate + H2O + H(+) [RHEA:34171]
Step 4 of 4: 4-hydroxy-tetrahydrodipicolinate reductase (EC 1.17.1.8). Genes: dapB (GCM10009069_07160, A0A8J3G1J0)
  (S)-2,3,4,5-tetrahydrodipicolinate + NADP(+) + H2O = (2S,4S)-4-hydroxy-2,3,4,5-tetrahydrodipicolinate + NADPH + H(+) [RHEA:35331]
  (S)-2,3,4,5-tetrahydrodipicolinate + NAD(+) + H2O = (2S,4S)-4-hydroxy-2,3,4,5-tetrahydrodipicolinate + NADH + H(+) [RHEA:35323]

Sub-pathway: LL-2,6-diaminopimelate from (S)-tetrahydrodipicolinate (succinylase route)
Step 1 of 3: 2,3,4,5-tetrahydropyridine-2,6-dicarboxylate N-succinyltransferase (EC 2.3.1.117). Genes: dapD (GCM10009069_07620, A0A8J3G1L5)
  (S)-2,3,4,5-tetrahydrodipicolinate + succinyl-CoA + H2O = (S)-2-succinylamino-6-oxoheptanedioate + CoA [RHEA:17325]

Sub-pathway: DL-2,6-diaminopimelate from LL-2,6-diaminopimelate
Step 1 of 1: diaminopimelate epimerase (EC 5.1.1.7). Genes: dapF (GCM10009069_07480, A0A8J3G1P8)
  (2S,6S)-2,6-diaminopimelate = meso-2,6-diaminopimelate [RHEA:15393]

Sub-pathway: L-lysine from DL-2,6-diaminopimelate
Step 1 of 1: diaminopimelate decarboxylase (EC 4.1.1.20). Genes: lysA (GCM10009069_11480, A0A8J3G1V6)
  meso-2,6-diaminopimelate + H(+) = L-lysine + CO2 [RHEA:15101]
